S-adenosyl-L-methionine biosynthesis in Anaerocolumna cellulosilytica

Class: Amino-acid biosynthesis. Proteins placed by automatic annotation (unreviewed entries).

Sub-pathway: S-adenosyl-L-methionine from L-methionine
Step 1 of 1: methionine adenosyltransferase (EC 2.5.1.6). Genes: metK_2 (acsn021_44220, A0A6S6R093), metK_1 (acsn021_17100, A0A6S6R4Y2)
  L-methionine + ATP + H2O = S-adenosyl-L-methionine + phosphate + diphosphate [RHEA:21080]
